Regulon: 676724702 targets
Species: Sisymbrium irio
Database: PlantRegMap
Method: promoter motif matches that lie in conserved elements or pass the FunTFBS conservation filter

Targets with a functional binding site (FunTFBS) (51):
676710098, 676715964, 676716770, 676719486, 676720492, 676721362, 676723310, 676723528, 676723622, 676725424, 676727646, 676729384, 676730940, 676730990, 676731028, 676731090, 676731948, 676733222, 676733624, 676735148, 676739406, 676747200, 676749754, 676752458, 676752460,
676753802, 676754666, 676756392, 676758782, 676761562, 676762478, 676765110, 676765112, 676765614, 676771520, 676772274, 676772352, 676773268, 676779480, 676780762, 676781470, 676782098, 676782172, 676786248, 676786406, 676786524, 676787614, 676789150, 676789424, 676790380,
676790998

Targets with a motif in a conserved element (281):
676708478 676708582 676708898 676708930 676709214 676709250 676709682 676710678 676711164 676712384 676712700 676712760 676712914 676713034 676713044 676713082 676713534 676713900 676714316 676714644 676714986 676715506 676715896 676716236 676716506
676717768 676717770 676717854 676717940 676719176 676720522 676721278 676721628 676721634 676721780 676721938 676723104 676723106 676723158 676723184 676723588 676724072 676724218 676724494 676724890 676725354 676725510 676725514 676725552 676725860
676725862 676726198 676726514 676726638 676726780 676726806 676726812 676727338 676727536 676727898 676727912 676728122 676728132 676728298 676728568 676728772 676728774 676728822 676729178 676729190 676729624 676729846 676730064 676730590 676730684
676730704 676730770 676731132 676731134 676731136 676731270 676731416 676731770 676731848 676732174 676733158 676733554 676733638 676734082 676734084 676734600 676734782 676734880 676735124 676735150 676735362 676735742 676735808 676735834 676737224
676737274 676737292 676737450 676737938 676737998 676738170 676738434 676738784 676739204 676739474 676739928 676740126 676740494 676740528 676740550 676740650 676740682 676741400 676741402 676741644 676741688 676742194 676742274 676742382 676743008
676743052 676743192 676743254 676743486 676743562 676743590 676743630 676743818 676743874 676743924 676743926 676743998 676744140 676744596 676745972 676746318 676747194 676747508 676747686 676747928 676748174 676748242 676748328 676748916 676749060
676749164 676749666 676749670 676749856 676749906 676750684 676751592 676751754 676752032 676752372 676752454 676752918 676753032 676753454 676753598 676754326 676754360 676755368 676755414 676755442 676755620 676755950 676756054 676756244 676756402
676756488 676756786 676757360 676757420 676757444 676758368 676758510 676758698 676759082 676759308 676759374 676759712 676759732 676759734 676759750 676759802 676759804 676759808 676760598 676760898 676761890 676761926 676761948 676762104 676762496
676762530 676763678 676764142 676764640 676765218 676765360 676765362 676765386 676765486 676766156 676766214 676766246 676766470 676766754 676767250 676767252 676767494 676768762 676769124 676769584 676771584 676771894 676771906 676772298 676772988
676774554 676774562 676775016 676775724 676775988 676776420 676776562 676776646 676777024 676777026 676777794 676778482 676779288 676779290 676779388 676780072 676780126 676780486 676780748 676780858 676781052 676781468 676781552 676782040 676782136
676782138 676782432 676782538 676783306 676783518 676783596 676785692 676786084 676786374 676787008 676787212 676788534 676789130 676789268 676789320 676789348 676789456 676789570 676789866 676789984 676790978 676791000 676791038 676791040 676792392
676792512 676792714 676793568 676793808 676794146 676794946
